Organism: Mus musculus (translated from human by orthology)

Regulation collected from pathway and interaction resources:
1. Sumf1 (Formylglycine-generating enzyme) activates [this gene product] [HINT, Wang; PMID 15962010, 33961781]
2. Foxp3 (Forkhead box protein P3) regulates transcription of [this gene product] [HTRIdb; PMID 20554955]

Target: Ids
Identifier: Q08890
Protein name: Iduronate 2-sulfatase